# Protein modification > phosphorylation > CAMK protein kinase superfamily > SNF1-related SnRK1 kinase complex

Organism: Lotus japonicus
Source: MapMan bin assignment (PLAZA 5.0)

Protein modification > phosphorylation > CAMK protein kinase superfamily > SNF1-related SnRK1 kinase complex > catalytic subunit alpha (2):
- Lj1g0025883
- Lj2g0018663

Protein modification > phosphorylation > CAMK protein kinase superfamily > SNF1-related SnRK1 kinase complex > regulatory subunit beta (4):
- Lj3g0022217
- Lj6g0018645
- LjContig00081g0009195
- LjContig00564g0024500

Protein modification > phosphorylation > CAMK protein kinase superfamily > SNF1-related SnRK1 kinase complex > regulatory subunit gamma (3):
Lj1g0004941 Lj2g0016570 Lj4g0020824

Protein modification > phosphorylation > CAMK protein kinase superfamily > SNF1-related SnRK1 kinase complex > regulatory subunit betagamma (5):
Lj1g0019878 Lj4g0019649 Lj5g0015789 Lj5g0026589 Lj6g0006467

Identifier: 18.4.5.1
Parent bin: Protein modification > phosphorylation > CAMK protein kinase superfamily
Child terms with annotated genes: Protein modification > phosphorylation > CAMK protein kinase superfamily > SNF1-related SnRK1 kinase complex > catalytic subunit alpha (2); Protein modification > phosphorylation > CAMK protein kinase superfamily > SNF1-related SnRK1 kinase complex > regulatory subunit beta (4); Protein modification > phosphorylation > CAMK protein kinase superfamily > SNF1-related SnRK1 kinase complex > regulatory subunit gamma (3); Protein modification > phosphorylation > CAMK protein kinase superfamily > SNF1-related SnRK1 kinase complex > regulatory subunit betagamma (5)
